MapMan bin: Solute transport > carrier-mediated transport > DMT superfamily > NST-TPT group > nucleotide sugar transporter (UTR7)
Species: Brassica oleracea
Database: MapMan bin assignment (PLAZA 5.0)
Identifier: 24.2.1.1.8
Parent bin: Solute transport > carrier-mediated transport > DMT superfamily > NST-TPT group

Genes assigned to this bin (5):
BolC1t00667H, BolC3t21050H, BolC3t21091H, BolC7t41287H, BolC7t46368H
